# BnaA01g35150D targets

Organism: Brassica napus
Source: PlantRegMap
Method: promoter motif matches that lie in conserved elements or pass the FunTFBS conservation filter

Targets with a functional binding site (FunTFBS) (1038):
BnaA01g00010D, BnaA01g01150D, BnaA01g03050D, BnaA01g05460D, BnaA01g06490D, BnaA01g07920D, BnaA01g08710D, BnaA01g08800D, BnaA01g09370D, BnaA01g09740D, BnaA01g11620D, BnaA01g13870D, BnaA01g13880D, BnaA01g14880D, BnaA01g14890D, BnaA01g15600D, BnaA01g15930D, BnaA01g15940D, BnaA01g20520D, BnaA01g20530D, BnaA01g22770D, BnaA01g23610D, BnaA01g24850D, BnaA01g25520D, BnaA01g27460D,
BnaA01g27550D, BnaA01g28260D, BnaA01g28670D, BnaA01g28850D, BnaA01g30620D, BnaA01g30820D, BnaA01g33520D, BnaA01g33530D, BnaA01g34790D, BnaA01g35420D, BnaA01g36620D, BnaA01g36960D, BnaA02g00480D, BnaA02g00920D, BnaA02g01600D, BnaA02g02470D, BNAA02G02650D, BnaA02g02770D, BnaA02g04750D, BNAA02G05080D, BnaA02g06910D, BnaA02g08940D, BnaA02g10320D, BnaA02g10330D, BnaA02g12440D,
BnaA02g12520D, BnaA02g13100D, BnaA02g13750D, BnaA02g14450D, BnaA02g16200D, BnaA02g16440D, BnaA02g16820D, BnaA02g16830D, BnaA02g17390D, BnaA02g18240D, BnaA02g19550D, BnaA02g20410D, BnaA02g21390D, BnaA02g21560D, BnaA02g23950D, BnaA02g25780D, BnaA02g26600D, BnaA02g28610D, BnaA02g28880D, BnaA02g29070D, BnaA02g30600D, BnaA02g30690D, BnaA02g30730D, BnaA02g32550D, BnaA02g33420D,
BnaA02g33970D, BnaA02g34140D, BnaA02g34590D, BnaA02g34980D, BnaA02g35600D, BnaA02g36210D, BnaA03g00430D, BnaA03g00440D, BnaA03g01550D, BnaA03g01900D, BnaA03g01910D, BnaA03g02840D, BnaA03g04260D, BnaA03g04450D, BNAA03G07530D, BnaA03g08000D, BnaA03g08080D, BnaA03g08220D, BnaA03g09320D, BnaA03g09670D, BnaA03g10610D, BnaA03g13070D, BnaA03g14070D, BnaA03g14210D, BnaA03g15080D,
BnaA03g16160D, BnaA03g16750D, BnaA03g16960D, BnaA03g17090D, BnaA03g17100D, BnaA03g17280D, BnaA03g17870D, BnaA03g19530D, BnaA03g19650D, BnaA03g19710D, BnaA03g20710D, BnaA03g21500D, BnaA03g22040D, BnaA03g22060D, BnaA03g22380D, BnaA03g23070D, BnaA03g23720D, BnaA03g24090D, BnaA03g27010D, BnaA03g28540D, BnaA03g31940D, BnaA03g33160D, BnaA03g33170D, BnaA03g33620D, BnaA03g33820D,
BnaA03g33930D, BnaA03g34500D, BnaA03g35110D, BnaA03g37430D, BnaA03g40230D, BnaA03g41520D, BnaA03g42630D, BnaA03g43400D, BnaA03g43410D, BnaA03g44920D, BnaA03g46130D, BnaA03g50300D, BnaA03g51150D, BnaA03g51510D, BnaA03g51590D, BnaA03g52170D, BnaA03g52180D, BnaA03g52190D, BnaA03g53960D, BNAA03G54340D, BnaA03g55890D, BnaA03g56000D, BnaA03g59920D, BnaA04g00070D, BnaA04g00230D,
BnaA04g01120D, BnaA04g01150D, BnaA04g02190D, BnaA04g02520D, BnaA04g02530D, BnaA04g04080D, BnaA04g04830D, BnaA04g06090D, BnaA04g06100D, BnaA04g06500D, BnaA04g08670D, BnaA04g09870D, BnaA04g10240D, BnaA04g10360D, BnaA04g11830D, BnaA04g11900D, BnaA04g12500D, BnaA04g13090D, BnaA04g13600D, BnaA04g14160D, BnaA04g15560D, BnaA04g16620D, BnaA04g17230D, BnaA04g17490D, BnaA04g17710D,
BnaA04g19250D, BnaA04g21240D, BnaA04g21250D, BnaA04g21270D, BnaA04g21530D, BnaA04g21840D, BnaA04g21870D, BnaA04g23990D, BnaA04g26310D, BnaA04g26370D, BnaA04g26380D, BnaA04g26460D, BnaA04g26930D, BnaA04g27150D, BnaA04g27540D, BnaA05g00720D, BnaA05g01280D, BnaA05g01520D, BnaA05g01890D, BnaA05g02290D, BnaA05g04210D, BnaA05g05020D, BnaA05g06180D, BnaA05g06940D, BnaA05g06960D,
BnaA05g06970D, BnaA05g07370D, BnaA05g07770D, BnaA05g08710D, BnaA05g10180D, BnaA05g11230D, BnaA05g11860D, BnaA05g12650D, BnaA05g13740D, BnaA05g13790D, BnaA05g17250D, BnaA05g19330D, BnaA05g20700D, BnaA05g20870D, BnaA05g21030D, BnaA05g22750D, BnaA05g22970D, BnaA05g26570D, BnaA05g27250D, BnaA05g27310D, BnaA05g27410D, BnaA05g28470D, BnaA05g28490D, BnaA05g28890D, BnaA05g28900D,
BnaA05g29390D, BnaA05g31690D, BnaA05g32050D, BnaA05g32200D, BnaA05g32270D, BnaA05g32280D, BnaA05g33050D, BnaA05g35340D, BnaA05g36420D, BnaA05g37480D, BNAA06G00370D, BnaA06g01790D, BnaA06g04960D, BnaA06g05280D, BnaA06g05290D, BnaA06g05720D, BnaA06g07040D, BnaA06g08090D, BnaA06g09440D, BnaA06g09600D, BnaA06g10340D, BnaA06g10350D, BnaA06g11780D, BnaA06g12100D, BnaA06g12790D,
BnaA06g13470D, BnaA06g13630D, BnaA06g16950D, BnaA06g17350D, BNAA06G17600D, BnaA06g17950D, BnaA06g18260D, BnaA06g18950D, BnaA06g20480D, BnaA06g22800D, BnaA06g23430D, BnaA06g23950D, BnaA06g24540D, BnaA06g24570D, BnaA06g25530D, BnaA06g26950D, BnaA06g27770D, BnaA06g27780D, BnaA06g27870D, BnaA06g29800D, BnaA06g31570D, BnaA06g32930D, BnaA06g33180D, BnaA06g33210D, BnaA06g33960D,
BnaA06g34050D, BnaA06g34780D, BnaA06g38200D, BnaA06g38680D, BnaA06g38740D, BnaA06g38880D, BnaA06g40130D, BnaA06g40170D, BnaA06g40260D, BnaA06g40270D, BnaA07g00040D, BnaA07g00750D, BnaA07g01950D, BNAA07G02880D, BnaA07g03020D, BnaA07g03800D, BnaA07g04230D, BnaA07g06290D, BnaA07g07160D, BnaA07g09490D, BnaA07g10310D, BnaA07g10670D, BnaA07g10820D, BnaA07g11990D, BnaA07g12300D,
BnaA07g13010D, BnaA07g13810D, BnaA07g14090D, BnaA07g17240D, BnaA07g17510D, BnaA07g18960D, BnaA07g19050D, BnaA07g19530D, BnaA07g20190D, BnaA07g20400D, BnaA07g20730D, BnaA07g20790D, BnaA07g21450D, BnaA07g21610D, BnaA07g22220D, BnaA07g22760D, BnaA07g24200D, BnaA07g24660D, BnaA07g24840D, BNAA07G24940D, BnaA07g25040D, BnaA07g26940D, BnaA07g27010D, BnaA07g27940D, BnaA07g28180D,
BnaA07g28600D, BnaA07g30210D, BnaA07g30540D, BnaA07g31360D, BnaA07g31370D, BnaA07g31540D, BnaA07g31570D, BNAA07G32260D, BnaA07g32610D, BNAA07G33880D, BnaA07g33970D, BnaA07g35160D, BnaA07g35360D, BnaA07g35370D, BnaA07g35980D, BnaA07g37520D, BnaA07g38880D, BnaA08g01220D, BnaA08g03400D, BnaA08g03480D, BnaA08g08500D, BnaA08g08860D, BnaA08g08960D, BnaA08g11610D, BnaA08g12350D,
BnaA08g13460D, BnaA08g13830D, BnaA08g14280D, BnaA08g14290D, BnaA08g14720D, BnaA08g15850D, BnaA08g16710D, BnaA08g19370D, BnaA08g19690D, BnaA08g19800D, BnaA08g19830D, BnaA08g21080D, BnaA08g21740D, BnaA08g22520D, BnaA08g23000D, BnaA08g23780D, BnaA08g24570D, BnaA08g24710D, BnaA08g26530D, BnaA08g26540D, BnaA08g26550D, BnaA08g31050D, BNAA08G31220D, BnaA08g31370D, BnaA09g01040D,
BnaA09g01050D, BnaA09g01320D, BnaA09g01330D, BnaA09g01930D, BnaA09g02000D, BnaA09g02010D, BnaA09g03300D, BnaA09g03800D, BnaA09g03830D, BnaA09g04840D, BnaA09g04890D, BnaA09g06540D, BnaA09g07490D, BnaA09g08200D, BnaA09g08370D, BnaA09g09200D, BnaA09g09560D, BnaA09g09720D, BnaA09g10010D, BnaA09g11380D, BNAA09G11860D, BnaA09g12260D, BnaA09g12770D, BnaA09g13800D, BnaA09g15290D,
BnaA09g16230D, BnaA09g16570D, BnaA09g17690D, BnaA09g18400D, BnaA09g18740D, BnaA09g20120D, BnaA09g24330D, BnaA09g24620D, BnaA09g25710D, BnaA09g28720D, BnaA09g28830D, BnaA09g30830D, BnaA09g31270D, BnaA09g32400D, BnaA09g35740D, BNAA09G35810D, BnaA09g36770D, BnaA09g38040D, BnaA09g38680D, BnaA09g38720D, BnaA09g38970D, BnaA09g40340D, BnaA09g41560D, BnaA09g42030D, BnaA09g43450D,
BnaA09g44330D, BnaA09g44800D, BnaA09g48840D, BnaA09g48850D, BnaA09g49380D, BnaA09g55090D, BnaA09g55130D, BnaA09g55940D, BnaA09g56380D, BnaA09g56670D, BnaA10g00880D, BnaA10g01150D, BnaA10g01470D, BnaA10g04020D, BnaA10g04840D, BnaA10g06390D, BnaA10g07410D, BnaA10g09410D, BnaA10g09890D, BnaA10g10370D, BnaA10g10430D, BnaA10g10890D, BnaA10g12140D, BnaA10g14540D, BnaA10g14550D,
BnaA10g14740D, BnaA10g15220D, BnaA10g15800D, BnaA10g17040D, BnaA10g17710D, BnaA10g17720D, BnaA10g19260D, BnaA10g21200D, BnaA10g21870D, BnaA10g22340D, BnaA10g26440D, BnaA10g26920D, BnaA10g26930D, BnaA10g27280D, BnaA10g28100D, BnaA10g29130D, BnaA10g29750D, BnaA10g29820D, BnaA10g30000D, BnaA10g30010D, BnaAnng00160D, BnaAnng00270D, BnaAnng00500D, BnaAnng01620D, BnaAnng02460D,
BnaAnng02850D, BnaAnng03220D, BnaAnng04110D, BnaAnng04910D, BnaAnng04980D, BnaAnng06210D, BnaAnng08830D, BnaAnng09020D, BnaAnng09030D, BnaAnng12070D, BnaAnng15490D, BnaAnng16840D, BnaAnng17140D, BnaAnng17870D, BnaAnng18280D, BnaAnng19460D, BnaAnng20100D, BnaAnng21140D, BnaAnng21830D, BnaAnng27210D, BnaAnng27580D, BnaAnng30500D, BnaAnng30800D, BnaAnng34240D, BnaAnng36180D,
BnaAnng36700D, BnaAnng36710D, BnaAnng36820D, BnaAnng37140D, BnaAnng38950D, BnaC01g00340D, BnaC01g00910D, BnaC01g00920D, BnaC01g01420D, BnaC01g02590D, BnaC01g04280D, BnaC01g06390D, BnaC01g06900D, BnaC01g07710D, BNAC01G10370D, BnaC01g10480D, BnaC01g10970D, BnaC01g11450D, BnaC01g13130D, BnaC01g16050D, BnaC01g16130D, BnaC01g16300D, BnaC01g16310D, BnaC01g16650D, BnaC01g18800D,
BnaC01g19050D, BnaC01g19800D, BnaC01g25430D, BnaC01g27600D, BnaC01g31600D, BnaC01g34020D, BnaC01g36100D, BnaC01g40020D, BnaC01g40030D, BnaC01g40690D, BnaC01g40740D, BnaC01g40750D, BnaC01g44140D, BnaC01g44250D, BnaC01g44890D, BnaC02g00270D, BnaC02g00380D, BnaC02g00690D, BnaC02g00870D, BnaC02g01240D, BnaC02g01950D, BnaC02g02080D, BnaC02g02630D, BnaC02g03470D, BnaC02g04720D,
BnaC02g04800D, BnaC02g07400D, BnaC02g12870D, BnaC02g13260D, BnaC02g14400D, BnaC02g14410D, BnaC02g20900D, BnaC02g21680D, BnaC02g21720D, BnaC02g22020D, BnaC02g22810D, BnaC02g22820D, BnaC02g23680D, BnaC02g24950D, BnaC02g25740D, BnaC02g26520D, BnaC02g27930D, BnaC02g27940D, BnaC02g28600D, BnaC02g28640D, BnaC02g31440D, BnaC02g31570D, BnaC02g34020D, BnaC02g34840D, BnaC02g38490D,
BnaC02g38980D, BnaC02g39020D, BnaC02g39430D, BnaC02g39630D, BnaC02g40480D, BnaC02g42820D, BnaC02g43000D, BnaC02g43800D, BnaC02g44320D, BnaC02g45680D, BnaC02g45740D, BnaC02g46470D, BnaC02g47130D, BnaC02g48700D, BnaC03g00160D, BnaC03g00310D, BnaC03g00320D, BnaC03g00330D, BnaC03g01150D, BnaC03g01840D, BnaC03g02420D, BnaC03g02430D, BnaC03g03940D, BnaC03g04040D, BnaC03g04190D,
BnaC03g04250D, BnaC03g06580D, BNAC03G06590D, BnaC03g09540D, BnaC03g11650D, BnaC03g12210D, BnaC03g12500D, BnaC03g13300D, BnaC03g13440D, BnaC03g13450D, BnaC03g14140D, BnaC03g15940D, BnaC03g17040D, BnaC03g18100D, BnaC03g19330D, BnaC03g19340D, BnaC03g20680D, BnaC03g20760D, BnaC03g21400D, BnaC03g22400D, BnaC03g23420D, BnaC03g25200D, BnaC03g25210D, BnaC03g26410D, BnaC03g27370D,
BnaC03g28190D, BnaC03g31970D, BnaC03g32170D, BnaC03g33680D, BnaC03g36480D, BnaC03g37950D, BnaC03g37960D, BnaC03g38220D, BnaC03g38230D, BnaC03g39170D, BnaC03g39970D, BnaC03g40810D, BnaC03g45780D, BnaC03g45910D, BnaC03g47120D, BnaC03g47950D, BnaC03g48090D, BnaC03g48890D, BnaC03g52280D, BnaC03g56630D, BnaC03g59840D, BnaC03g60380D, BnaC03g62450D, BnaC03g62490D, BnaC03g67370D,
BNAC03G70460D, BnaC03g70780D, BnaC03g71420D, BnaC03g72160D, BnaC03g73150D, BnaC03g73270D, BnaC03g73370D, BnaC03g75090D, BNAC03G75130D, BnaC03g77220D, BnaC03g77670D, BnaC04g00330D, BnaC04g00380D, BnaC04g01600D, BnaC04g01970D, BnaC04g05050D, BnaC04g06670D, BnaC04g06710D, BNAC04G08110D, BnaC04g08170D, BnaC04g08190D, BnaC04g08780D, BnaC04g09650D, BnaC04g09660D, BnaC04g10660D,
BNAC04G11100D, BnaC04g13000D, BnaC04g13850D, BnaC04g15470D, BnaC04g19410D, BnaC04g20860D, BnaC04g23420D, BnaC04g23940D, BnaC04g23980D, BnaC04g24320D, BNAC04G24950D, BnaC04g24960D, BnaC04g28920D, BnaC04g30340D, BnaC04g30360D, BnaC04g30370D, BnaC04g30910D, BnaC04g32420D, BnaC04g32430D, BnaC04g32650D, BnaC04g32780D, BnaC04g33580D, BnaC04g33910D, BnaC04g35180D, BnaC04g35810D,
BnaC04g38560D, BnaC04g39990D, BnaC04g41350D, BnaC04g45710D, BNAC04G47750D, BnaC04g49030D, BnaC04g50490D, BnaC04g50920D, BnaC04g51460D, BnaC04g51710D, BnaC04g52160D, BnaC04g54450D, BnaC04g54460D, BnaC04g54500D, BnaC04g54510D, BnaC04g54830D, BnaC04g55380D, BnaC05g00480D, BnaC05g01240D, BnaC05g01400D, BnaC05g04130D, BnaC05g05070D, BnaC05g05180D, BnaC05g06220D, BnaC05g06710D,
BnaC05g06780D, BnaC05g09350D, BnaC05g10820D, BnaC05g10980D, BnaC05g11940D, BNAC05G13610D, BnaC05g13840D, BnaC05g15590D, BnaC05g17280D, BnaC05g17440D, BnaC05g17590D, BnaC05g18490D, BnaC05g19300D, BnaC05g20200D, BnaC05g20420D, BnaC05g20530D, BnaC05g20720D, BnaC05g22150D, BnaC05g24260D, BnaC05g24580D, BnaC05g27040D, BnaC05g27870D, BnaC05g28310D, BnaC05g28320D, BnaC05g30200D,
BnaC05g30250D, BnaC05g30450D, BnaC05g30500D, BnaC05g32820D, BnaC05g33790D, BnaC05g33800D, BnaC05g36090D, BnaC05g36100D, BnaC05g36600D, BnaC05g38230D, BnaC05g40620D, BnaC05g40850D, BnaC05g40860D, BnaC05g41530D, BnaC05g41830D, BnaC05g42780D, BnaC05g42800D, BnaC05g43020D, BnaC05g43360D, BnaC05g43370D, BnaC05g46260D, BnaC05g46690D, BnaC05g46870D, BnaC05g47710D, BnaC05g48440D,
BnaC05g48450D, BnaC05g49350D, BnaC05g49830D, BnaC05g50000D, BnaC06g01510D, BnaC06g04030D, BnaC06g04130D, BNAC06G05870D, BnaC06g08250D, BnaC06g08380D, BnaC06g10960D, BnaC06g13100D, BnaC06g13450D, BnaC06g14780D, BnaC06g19940D, BnaC06g20640D, BnaC06g20910D, BnaC06g21920D, BnaC06g22280D, BnaC06g23020D, BnaC06g23400D, BnaC06g24180D, BnaC06g25310D, BnaC06g26160D, BnaC06g26170D,
BnaC06g26640D, BnaC06g26780D, BnaC06g27990D, BnaC06g28360D, BNAC06G28600D, BnaC06g30570D, BnaC06g31180D, BnaC06g31610D, BnaC06g33650D, BnaC06g34630D, BNAC06G35170D, BnaC06g35180D, BnaC06g35340D, BnaC06g35390D, BnaC06g36350D, BnaC06g36360D, BnaC06g36640D, BnaC06g37050D, BnaC06g37340D, BnaC06g38260D, BnaC06g38360D, BnaC06g38510D, BnaC06g43000D, BnaC06g43690D, BnaC06g43820D,
BnaC07g00810D, BnaC07g01440D, BnaC07g03580D, BnaC07g05020D, BnaC07g06750D, BnaC07g07860D, BnaC07g11950D, BnaC07g13560D, BNAC07G14690D, BnaC07g16490D, BnaC07g20090D, BnaC07g20120D, BnaC07g20940D, BNAC07G21850D, BnaC07g21860D, BnaC07g21980D, BnaC07g22890D, BNAC07G23150D, BnaC07g23180D, BnaC07g23550D, BnaC07g27110D, BnaC07g29080D, BnaC07g29220D, BnaC07g29960D, BnaC07g29990D,
BnaC07g33730D, BnaC07g34870D, BnaC07g34880D, BnaC07g36910D, BnaC07g38780D, BnaC07g41140D, BnaC07g43320D, BnaC07g43900D, BnaC07g44670D, BnaC07g45210D, BnaC07g46260D, BnaC07g46510D, BnaC07g46810D, BnaC07g48050D, BnaC07g48640D, BnaC07g48650D, BnaC07g48970D, BnaC07g49380D, BnaC07g49890D, BnaC07g50000D, BNAC07G50690D, BnaC08g02310D, BnaC08g03750D, BnaC08g05950D, BnaC08g09470D,
BnaC08g09590D, BnaC08g11110D, BnaC08g11400D, BnaC08g12320D, BnaC08g12330D, BnaC08g12920D, BnaC08g16730D, BnaC08g17490D, BnaC08g18780D, BnaC08g19880D, BnaC08g20040D, BnaC08g20550D, BnaC08g24110D, BnaC08g24530D, BnaC08g26960D, BnaC08g27310D, BnaC08g28340D, BnaC08g28460D, BnaC08g28770D, BnaC08g28780D, BnaC08g28860D, BnaC08g28870D, BnaC08g30010D, BnaC08g30850D, BnaC08g30890D,
BNAC08G31200D, BnaC08g32010D, BnaC08g33700D, BnaC08g34120D, BnaC08g34330D, BnaC08g35510D, BnaC08g35520D, BnaC08g35800D, BnaC08g36560D, BnaC08g36870D, BnaC08g37490D, BnaC08g38730D, BnaC08g38780D, BnaC08g43100D, BnaC08g45500D, BnaC08g45910D, BnaC08g46660D, BnaC08g46780D, BnaC08g49200D, BnaC08g49610D, BnaC08g49670D, BnaC09g00480D, BnaC09g00490D, BnaC09g01330D, BnaC09g01370D,
BnaC09g01430D, BnaC09g01440D, BnaC09g01620D, BnaC09g01930D, BnaC09g02670D, BnaC09g03220D, BNAC09G03230D, BnaC09g04380D, BnaC09g04430D, BnaC09g05250D, BNAC09G06990D, BnaC09g07370D, BnaC09g08430D, BnaC09g08630D, BnaC09g09430D, BnaC09g10060D, BnaC09g11820D, BnaC09g12190D, BnaC09g13110D, BnaC09g14590D, BnaC09g17320D, BnaC09g18700D, BnaC09g20100D, BnaC09g20320D, BnaC09g20680D,
BnaC09g22450D, BnaC09g24200D, BnaC09g28480D, BnaC09g29060D, BnaC09g29420D, BnaC09g30950D, BnaC09g31750D, BnaC09g32330D, BnaC09g33290D, BnaC09g34110D, BnaC09g34350D, BnaC09g35680D, BnaC09g36190D, BNAC09G36830D, BnaC09g36840D, BnaC09g37100D, BnaC09g38370D, BnaC09g38660D, BnaC09g40220D, BnaC09g40380D, BnaC09g41080D, BnaC09g41090D, BNAC09G43030D, BnaC09g43450D, BnaC09g44170D,
BnaC09g45380D, BnaC09g45810D, BnaC09g46260D, BnaC09g46270D, BnaC09g46850D, BnaCnng02170D, BnaCnng02670D, BnaCnng03220D, BnaCnng03230D, BnaCnng03610D, BnaCnng04750D, BnaCnng05590D, BnaCnng05760D, BnaCnng06590D, BnaCnng06680D, BnaCnng06700D, BnaCnng09970D, BnaCnng11340D, BnaCnng12150D, BnaCnng13150D, BnaCnng13410D, BnaCnng13510D, BnaCnng13880D, BnaCnng15190D, BnaCnng15810D,
BnaCnng16700D, BnaCnng16770D, BnaCnng16980D, BnaCnng17200D, BnaCnng19010D, BnaCnng19320D, BnaCnng20100D, BnaCnng20200D, BnaCnng21170D, BnaCnng23010D, BnaCnng29910D, BnaCnng32180D, BnaCnng33430D, BnaCnng36200D, BnaCnng37550D, BnaCnng37560D, BnaCnng42590D, BnaCnng42870D, BnaCnng43250D, BnaCnng47420D, BnaCnng47870D, BnaCnng48380D, BnaCnng52050D, BnaCnng53540D, BnaCnng54010D,
BnaCnng57870D, BnaCnng58700D, BnaCnng59900D, BnaCnng60850D, BnaCnng63310D, BnaCnng66500D, BnaCnng67420D, BnaCnng67450D, BnaCnng68390D, BNACNNG69290D, BnaCnng74250D, BnaCnng76680D, BnaUnng01340D
